# Th1 and Th2 cell differentiation - Mustela lutreola (European mink)
KEGG pathway mlk04658
Organism: Mustela lutreola (European mink) (Eukaryotes > Animals > Mammals > Carnivora)
Derived from the reference map by orthology, which does not show that the pathway is active here.
Class: Organismal Systems > Immune system

Interactions and regulation (reference wiring, genes placed by orthology):
  Key: -> activation, -| inhibition, => induced expression, =| repressed expression, --- binding, -+- dissociation, ..> indirect effect, -/- lost interaction, ... state change.
  DLL3/DLL1/DLL4 -> NOTCH3
  NOTCH3 -> the complex of MAML3/MAML1/MAML2 + RBPJL/RBPJ; the complex of NFKB1 + RELA
  the complex of NFKB1 + RELA => IFNG
  the complex of MAML3/MAML1/MAML2 + RBPJL/RBPJ => TBX21
  IFNG -> IFNGR1/IFNGR2
  IFNGR1/IFNGR2 -> STAT1
  IFNGR1/IFNGR2 --- JAK1/JAK2
  STAT1 => TBX21; IFNG; IL12RB1/IL12RB2
  IL12A/IL12B -> IL12RB1/IL12RB2
  IL12RB1/IL12RB2 -> STAT4
  IL12RB1/IL12RB2 --- JAK2; TYK2
  STAT4 => TBX21; IFNG; IL12RB1/IL12RB2
  CD4 --- LCK
  LCK -> 131808568 [ZAP70]
  131808568 [ZAP70] -> LAT
  LAT -> PLCG1
  PLCG1 -> D-myo-Inositol 1,4,5-trisphosphate; Diacylglycerol
  Diacylglycerol -> PRKCQ
  PRKCQ -> CHUK/IKBKB/IKBKG (indirect effect)
  CHUK/IKBKB/IKBKG phosphorylates NFKBIB/NFKBIA/NFKBIE
  Calcium cation -> PPP3CB group (PPP3CB, PPP3CA, PPP3CC, PPP3R2)
  PPP3CB group -> NFATC2 group (NFATC2, NFATC1, NFATC3, 131838931 [NFATC3]) (dephosphorylation)
  NFATC2 group => TBX21; IFNG; IL12RB1/IL12RB2; GATA3; IL2RA; IL4R; IL4; IL2; IL5; IL13
  131830546 [MHC2] group (131830546 [MHC2], 131833234 [MHC2], 131834264 [MHC2], 131834265 [MHC2], 131834269 [MHC2], 131834270 [MHC2], 131834274 [MHC2], 131834279 [MHC2], 131834280 [MHC2], 131834281 [MHC2], 131834282 [MHC2], 131834285 [MHC2], 131834286 [MHC2], 131834287 [MHC2]) -> CD247
  CD247 --- 131808568 [ZAP70]
  MAPK1/MAPK3 -> FOS (phosphorylation)
  FOS => TBX21; IFNG; IL12RB1/IL12RB2; GATA3; IL2RA; IL4R; IL4; IL2; IL5; IL13
  NFKB1/RELA -+- NFKBIB/NFKBIA/NFKBIE
  NFKB1/RELA => TBX21; IFNG; IL12RB1/IL12RB2; GATA3; IL2RA; IL4R; IL4; IL2; IL5; IL13
  IL2 -> IL2RA/IL2RB/IL2RG
  IL2RA/IL2RB/IL2RG -> STAT5A/131815766 [STAT5B]
  IL2RA/IL2RB/IL2RG --- JAK1/JAK3
  STAT5A/131815766 [STAT5B] => GATA3; IL2RA; IL4R; IL4; IL2
  MAPK13 group (MAPK13, MAPK14, MAPK12, MAPK11) -> JUN (phosphorylation)
  JUN => TBX21; IFNG; IL12RB1/IL12RB2; GATA3; IL2RA; IL4R; IL4; IL2; IL5; IL13
  MAPK8/MAPK10/MAPK9 -> JUN (phosphorylation)
  IL4 -> IL4R
  IL4R -> STAT6
  IL4R --- JAK1/JAK3
  STAT6 => GATA3; IL2RA; IL4R; IL4; IL2
  GATA3 => GATA3; IL2RA; IL4R; IL4; IL2; IL5; IL13; MAF
  GATA3 -| TBX21
  GATA3 =| IL12RB1/IL12RB2
  TBX21 => IFNG; IL12RB1/IL12RB2
  TBX21 =| GATA3; IL4
  TBX21 --- RUNX3
  JAG1/JAG2 -> NOTCH1/NOTCH2
  NOTCH1/NOTCH2 -> the complex of MAML3/MAML1/MAML2 + RBPJL/RBPJ
  the complex of MAML3/MAML1/MAML2 + RBPJL/RBPJ => GATA3; IL4
  MAF => IL2RA; IL4R; IL4

Genes:
  PLCG1 (131807620): 1-phosphatidylinositol 4,5-bisphosphate phosphodiesterase gamma-1 isoform X1 [K01116; EC 3.1.4.11]
  NFKB1 (131829855): nuclear factor NF-kappa-B p105 subunit isoform X1 [K02580]
  NFKBIB (131817751): NF-kappa-B inhibitor beta isoform X1 [K02581]
  NOTCH1 (131812256): neurogenic locus notch homolog protein 1 [K02599]
  PPP3CB (131828824): serine/threonine-protein phosphatase 2B catalytic subunit beta isoform isoform X1 [K04348; EC 3.1.3.16]
  PPP3CA (131829901): protein phosphatase 3 catalytic subunit alpha isoform X1 [K04348; EC 3.1.3.16]
  PPP3CC (131834170): serine/threonine-protein phosphatase 2B catalytic subunit gamma isoform isoform X1 [K04348; EC 3.1.3.16]
  MAPK1 (131811758): mitogen-activated protein kinase 1 [K04371; EC 2.7.11.24]
  MAPK3 (131820131): mitogen-activated protein kinase 3 [K04371; EC 2.7.11.24]
  FOS (131836857): protein c-Fos [K04379]
  MAPK8 (131828723): mitogen-activated protein kinase 8 isoform X1 [K04440; EC 2.7.11.24]
  MAPK10 (131831160): mitogen-activated protein kinase 10 isoform X1 [K04440; EC 2.7.11.24]
  MAPK9 (131832665): mitogen-activated protein kinase 9 isoform X1 [K04440; EC 2.7.11.24]
  MAPK13 (131834189): mitogen-activated protein kinase 13 isoform X1 [K04441; EC 2.7.11.24]
  MAPK14 (131834191): mitogen-activated protein kinase 14 isoform X1 [K04441; EC 2.7.11.24]
  MAPK12 (131839655): mitogen-activated protein kinase 12 isoform X1 [K04441; EC 2.7.11.24]
  MAPK11 (131839656): mitogen-activated protein kinase 11 [K04441; EC 2.7.11.24]
  NFATC1 (131810821): nuclear factor of activated T-cells, cytoplasmic 1 isoform X1 [K04446]
  JAK2 (131813137): tyrosine-protein kinase JAK2 [K04447; EC 2.7.10.2]
  JUN (131809019): transcription factor Jun [K04448]
  CHUK (131828549): inhibitor of nuclear factor kappa-B kinase subunit alpha isoform X1 [K04467; EC 2.7.11.10]
  IFNG (131839127): interferon gamma [K04687]
  NFKBIA (131836470): NF-kappa-B inhibitor alpha [K04734]
  RELA (131815578): transcription factor p65 [K04735]
  IL12RB1 (131823752): interleukin-12 receptor subunit beta-1 [K05063]
  IL12RB2 (131810172): interleukin 12 receptor beta-2 [K05064]
  IL2RA (131838068): interleukin-2 receptor subunit alpha isoform X1 [K05068]
  IL2RB (131839436): interleukin-2 receptor subunit beta isoform X1 [K05069]
  IL2RG (131821377): cytokine receptor common subunit gamma [K05070]
  IL4R (131819330): interleukin-4 receptor subunit alpha isoform X1 [K05071]
  IFNGR1 (131833755): interferon gamma receptor 1 [K05132]
  IFNGR2 (131825325): interferon gamma receptor 2 isoform X1 [K05133]
  IL12A (131824928): interleukin-12 subunit alpha [K05406]
  IL12B (131831849): interleukin-12 subunit beta isoform X1 [K05425]
  IL5 (131832021): interleukin-5 [K05428]
  IL2 (131828386): interleukin-2 [K05429]
  IL4 (131831369): interleukin-4 [K05430]
  IL13 (131831368): LOW QUALITY PROTEIN: interleukin-13 [K05435]
  LCK (131809629): tyrosine-protein kinase Lck [K05856; EC 2.7.10.2]
  NFKBIE (131834033): NF-kappa-B inhibitor epsilon [K05872]
  DLL3 (131818041): delta-like protein 3 [K06051]
  DLL1 (131833331): delta-like protein 1 isoform X1 [K06051]
  DLL4 (131836131): delta-like protein 4 [K06051]
  JAG1 (131808092): protein jagged-1 isoform X1 [K06052]
  RBPJL (131807576): recombining binding protein suppressor of hairless-like protein [K06053]
  RBPJ (131825151): recombining binding protein suppressor of hairless isoform X1 [K06053]
  MAML3 (131827568): mastermind [K06061]
  MAML1 (131832648): mastermind [K06061]
  MAML2 (131838940): mastermind [K06061]
  PPP3R2 (131812695): calcineurin subunit B type 2 [K06268]
  131836621: T-cell surface glycoprotein CD3 delta chain [K06450]
  131836598: T-cell surface glycoprotein CD3 epsilon chain isoform X1 [K06451]
  131836608: T-cell surface glycoprotein CD3 gamma chain [K06452]
  CD247 (131814729): T-cell surface glycoprotein CD3 zeta chain isoform X1 [K06453]
  CD4 (131838466): T-cell surface glycoprotein CD4 isoform X1 [K06454]
  131830546: LOW QUALITY PROTEIN: SLA class II histocompatibility antigen, DQ haplotype D alpha chain-like [K06752]
  131833234: LOW QUALITY PROTEIN: HLA class II histocompatibility antigen, DP alpha 1 chain [K06752]
  131834264: HLA class II histocompatibility antigen, DP beta 1 chain-like [K06752]
  131834265: HLA class II histocompatibility antigen, DO alpha chain isoform X1 [K06752]
  131834269: HLA class II histocompatibility antigen, DM alpha chain isoform X1 [K06752]
  131834270: HLA class II histocompatibility antigen, DM beta chain isoform X1 [K06752]
  131834274: HLA class II histocompatibility antigen, DO beta chain [K06752]
  131834279: HLA class II histocompatibility antigen, DQ beta 2 chain-like isoform X1 [K06752]
  131834280: HLA class II histocompatibility antigen, DQ beta 1 chain-like isoform X1 [K06752]
  131834281: HLA class II histocompatibility antigen, DQ alpha 2 chain-like [K06752]
  131834282: SLA class II histocompatibility antigen, DQ haplotype D alpha chain-like [K06752]
  131834285: DLA class II histocompatibility antigen, DR-1 beta chain-like isoform X1 [K06752]
  131834286: HLA class II histocompatibility antigen, DR alpha chain [K06752]
  131834287: LOW QUALITY PROTEIN: HLA class II histocompatibility antigen, DR alpha chain [K06752]
  IKBKB (131820342): inhibitor of nuclear factor kappa-B kinase subunit beta isoform X1 [K07209; EC 2.7.11.10]
  IKBKG (131822182): NF-kappa-B essential modulator isoform X1 [K07210]
  131808568: tyrosine-protein kinase ZAP-70 [K07360; EC 2.7.10.2]
  LAT (131819447): LOW QUALITY PROTEIN: linker for activation of T-cells family member 1 [K07362]
  MAF (131818535): transcription factor Maf isoform X1 [K09035]
  RUNX3 (131809156): runt-related transcription factor 3 isoform X1 [K09279]
  TBX21 (131816477): T-box transcription factor TBX21 isoform X1 [K10166]
  JAK1 (131809752): tyrosine-protein kinase JAK1 isoform X1 [K11217; EC 2.7.10.2]
  JAK3 (131823743): tyrosine-protein kinase JAK3 isoform X1 [K11218; EC 2.7.10.2]
  TYK2 (131823516): non-receptor tyrosine-protein kinase TYK2 isoform X1 [K11219; EC 2.7.10.2]
  STAT1 (131827656): signal transducer and activator of transcription 1-alpha/beta isoform X1 [K11220]
  STAT4 (131827655): signal transducer and activator of transcription 4 isoform X1 [K11222]
  STAT5A (131816588): signal transducer and activator of transcription 5A [K11223]
  131815766: signal transducer and activator of transcription 5B isoform X1 [K11224]
  STAT6 (131838572): signal transducer and activator of transcription 6 [K11225]
  NFATC2 (131807426): nuclear factor of activated T-cells, cytoplasmic 2 isoform X1 [K17332]
  NFATC3 (131818512): nuclear factor of activated T-cells, cytoplasmic 3 isoform X1 [K17333]
  131838931: LOW QUALITY PROTEIN: nuclear factor of activated T-cells, cytoplasmic 3-like [K17333]
  GATA3 (131838088): trans-acting T-cell-specific transcription factor GATA-3 isoform X1 [K17895]
  PRKCQ (131838071): protein kinase C theta type isoform X1 [K18052; EC 2.7.11.13]
  NOTCH2 (131810237): neurogenic locus notch homolog protein 2 isoform X1 [K20994]
  NOTCH3 (131823672): neurogenic locus notch homolog protein 3 isoform X1 [K20995]
  JAG2 (131837067): protein jagged-2 isoform X1 [K21635]
